ZNF614: predicted functional interactions
Reactome functional interaction network. Organism: Homo sapiens.

ZNF614 has a predicted functional interaction (classifier score) with SALL2 (0.89), SP5 (0.89), VEZF1 (0.88), YY2 (0.89), ZBTB11 (0.91), ZBTB3 (0.91), ZBTB40 (0.89), ZBTB41 (0.89), ZBTB42 (0.89), ZBTB47 (0.89), ZFP2 (0.89), ZKSCAN1 (0.89), ZKSCAN4 (0.89), ZKSCAN8 (0.89), ZNF100 (0.89), ZNF101 (0.89), ZNF114 (0.89), ZNF141 (0.89), ZNF142 (0.88), ZNF160 (0.88), ZNF165 (0.91), ZNF17 (0.89), ZNF180 (0.89), ZNF225 (0.89), ZNF232 (0.89), ZNF239 (0.88), ZNF24 (0.91), ZNF253 (0.88), ZNF254 (0.90), ZNF257 (0.88), ZNF260 (0.90), ZNF263 (0.89), ZNF273 (0.89), ZNF275 (0.89), ZNF285 (0.89), ZNF304 (0.89), ZNF317 (0.89), ZNF32 (0.89), ZNF33B (0.89), ZNF341 (0.89), ZNF347 (0.88), ZNF358 (0.89), ZNF394 (0.89), ZNF397 (0.89), ZNF398 (0.89), ZNF408 (0.91), ZNF420 (0.89), ZNF430 (0.88), ZNF432 (0.88), ZNF433 (0.91), ZNF44 (0.89), ZNF441 (0.89), ZNF442 (0.89), ZNF443 (0.89), ZNF449 (0.91), ZNF460 (0.89), ZNF479 (0.89), ZNF486 (0.89), ZNF491 (0.89), ZNF492 (0.89), ZNF502 (0.89), ZNF506 (0.89), ZNF510 (0.91), ZNF517 (0.89), ZNF519 (0.89), ZNF527 (0.89), ZNF543 (0.88), ZNF547 (0.89), ZNF548 (0.88), ZNF550 (0.88), ZNF551 (0.89), ZNF557 (0.89), ZNF558 (0.89), ZNF561 (0.89), ZNF562 (0.89), ZNF563 (0.89), ZNF566 (0.89), ZNF567 (0.88), ZNF57 (0.89), ZNF570 (0.90), ZNF575 (0.89), ZNF583 (0.88), ZNF596 (0.89), ZNF597 (0.89), ZNF599 (0.89), ZNF607 (0.89), ZNF613 (0.90), ZNF615 (0.89), ZNF625 (0.89), ZNF626 (0.89), ZNF627 (0.89), ZNF644 (0.90), ZNF649 (0.92), ZNF652 (0.89), ZNF653 (0.89), ZNF654 (0.89), ZNF660 (0.89), ZNF664 (0.91), ZNF669 (0.89), ZNF676 (0.89), ZNF679 (0.91), ZNF680 (0.89), ZNF682 (0.89), ZNF684 (0.89), ZNF688 (0.89), ZNF692 (0.89), ZNF695 (0.88), ZNF696 (0.88), ZNF697 (0.89), ZNF700 (0.89), ZNF707 (0.91), ZNF709 (0.89), ZNF713 (0.89), ZNF714 (0.89), ZNF716 (0.89), ZNF718 (0.89), ZNF721 (0.89), ZNF730 (0.89), ZNF732 (0.89), ZNF736 (0.89), ZNF737 (0.89), ZNF75D (0.88), ZNF765 (0.89), ZNF772 (0.89), ZNF775 (0.89), ZNF776 (0.90), ZNF778 (0.89), ZNF785 (0.89), ZNF791 (0.89), ZNF799 (0.89), ZNF823 (0.89), ZNF829 (0.89), ZNF83 (0.89), ZNF844 (0.89), ZNF845 (0.89), ZNF883 (0.89), ZNF90 (0.88), ZNF98 (0.89), ZSCAN16 (0.89), ZSCAN22 (0.91), ZSCAN25 (0.88), ZSCAN9 (0.89), ZXDA (0.88).